(R)-pantothenate biosynthesis in Dolosigranulum pigrum ATCC 51524

Class: Cofactor biosynthesis. Proteins placed by automatic annotation (unreviewed entries).

Sub-pathway: (R)-pantoate from 3-methyl-2-oxobutanoate
Step 2 of 2: 2-dehydropantoate 2-reductase (EC 1.1.1.169). Genes: HMPREF9703_00132 (H3NC51)
  (R)-pantoate + NADP(+) = 2-dehydropantoate + NADPH + H(+) [RHEA:16233]
